Fatty acid degradation - Corvus brachyrhynchos (American crow)
KEGG pathway cbrc00071
Organism: Corvus brachyrhynchos (American crow) (Eukaryotes > Animals > Birds > Passeriformes)
Derived from the reference map by orthology, which does not show that the pathway is active here.
Class: Metabolism > Lipid metabolism

## beta-Oxidation (module M00087, complete in this genome)
1) Palmitoyl-CoA => trans-Hexadec-2-enoyl-CoA. Palmitoyl-CoA + FAD <=> trans-Hexadec-2-enoyl-CoA + FADH2 (R01279, EC 1.3.3.6, 1.3.8.7, 1.3.8.8). Catalysed by acyl-CoA oxidase: ACOX1 (103621770), ACOX3 (103625616); acyl-CoA dehydrogenase: ACADM (103612884), 103618642; long-chain-acyl-CoA dehydrogenase: ACADL (103624331).
2) trans-Hexadec-2-enoyl-CoA <=> (S)-3-Hydroxyhexadecanoyl-CoA. (S)-3-Hydroxyhexadecanoyl-CoA <=> trans-Hexadec-2-enoyl-CoA + H2O (R04738, EC 4.2.1.17). Catalysed by enoyl-CoA hydratase: ECHS1 (103615266); enoyl-CoA hydratase / 3-hydroxyacyl-CoA dehydrogenase / 3,2-trans-enoyl-CoA isomerase: EHHADH (103612410); enoyl-CoA hydratase / long-chain 3-hydroxyacyl-CoA dehydrogenase: HADHA (103623553).
3) (S)-3-Hydroxyhexadecanoyl-CoA <=> 3-Oxopalmitoyl-CoA. (S)-3-Hydroxyhexadecanoyl-CoA + NAD+ <=> 3-Oxopalmitoyl-CoA + NADH + H+ (R04737, EC 1.1.1.211, 1.1.1.35). Catalysed by 3-hydroxyacyl-CoA dehydrogenase: HADH (103617391); enoyl-CoA hydratase / 3-hydroxyacyl-CoA dehydrogenase / 3,2-trans-enoyl-CoA isomerase: EHHADH; enoyl-CoA hydratase / long-chain 3-hydroxyacyl-CoA dehydrogenase: HADHA.
4) 3-Oxopalmitoyl-CoA <=> Tetradecanoyl-CoA + Acetyl-CoA. Tetradecanoyl-CoA + Acetyl-CoA <=> CoA + 3-Oxopalmitoyl-CoA (R03991, EC 2.3.1.16). Catalysed by acetyl-CoA acyltransferase 2: ACAA2 (103615659); acetyl-CoA acyltransferase: HADHB (103623524); acetyl-CoA acyltransferase 1: ACAA1 (103623977).
5) Tetradecanoyl-CoA => trans-Tetradec-2-enoyl-CoA. Tetradecanoyl-CoA + FAD <=> trans-Tetradec-2-enoyl-CoA + FADH2 (R03990, EC 1.3.3.6, 1.3.8.7, 1.3.8.8). Catalysed by acyl-CoA oxidase: ACOX1, ACOX3; acyl-CoA dehydrogenase: ACADM, 103618642; long-chain-acyl-CoA dehydrogenase: ACADL.
6) trans-Tetradec-2-enoyl-CoA <=> (S)-3-Hydroxytetradecanoyl-CoA. (S)-3-Hydroxytetradecanoyl-CoA <=> trans-Tetradec-2-enoyl-CoA + H2O (R04740, EC 4.2.1.17). Catalysed by enoyl-CoA hydratase: ECHS1; enoyl-CoA hydratase / 3-hydroxyacyl-CoA dehydrogenase / 3,2-trans-enoyl-CoA isomerase: EHHADH; enoyl-CoA hydratase / long-chain 3-hydroxyacyl-CoA dehydrogenase: HADHA.
7) (S)-3-Hydroxytetradecanoyl-CoA <=> 3-Oxotetradecanoyl-CoA. (S)-3-Hydroxytetradecanoyl-CoA + NAD+ <=> 3-Oxotetradecanoyl-CoA + NADH (R04739, EC 1.1.1.211, 1.1.1.35). Catalysed by 3-hydroxyacyl-CoA dehydrogenase: HADH; enoyl-CoA hydratase / 3-hydroxyacyl-CoA dehydrogenase / 3,2-trans-enoyl-CoA isomerase: EHHADH; enoyl-CoA hydratase / long-chain 3-hydroxyacyl-CoA dehydrogenase: HADHA.
8) 3-Oxotetradecanoyl-CoA <=> Lauroyl-CoA + Acetyl-CoA. Lauroyl-CoA + Acetyl-CoA <=> CoA + 3-Oxotetradecanoyl-CoA (R03858, EC 2.3.1.16). Catalysed by acetyl-CoA acyltransferase 2: ACAA2; acetyl-CoA acyltransferase: HADHB; acetyl-CoA acyltransferase 1: ACAA1.
9) Lauroyl-CoA => 2-trans-Dodecenoyl-CoA. Lauroyl-CoA + FAD <=> 2-trans-Dodecenoyl-CoA + FADH2 (R03857, EC 1.3.3.6, 1.3.8.7, 1.3.8.8). Catalysed by acyl-CoA oxidase: ACOX1, ACOX3; acyl-CoA dehydrogenase: ACADM, 103618642; long-chain-acyl-CoA dehydrogenase: ACADL.
10) 2-trans-Dodecenoyl-CoA <=> (S)-3-Hydroxydodecanoyl-CoA. (S)-3-Hydroxydodecanoyl-CoA <=> 2-trans-Dodecenoyl-CoA + H2O (R04170, EC 4.2.1.17). Catalysed by enoyl-CoA hydratase: ECHS1; enoyl-CoA hydratase / 3-hydroxyacyl-CoA dehydrogenase / 3,2-trans-enoyl-CoA isomerase: EHHADH; enoyl-CoA hydratase / long-chain 3-hydroxyacyl-CoA dehydrogenase: HADHA.
11) (S)-3-Hydroxydodecanoyl-CoA <=> 3-Oxododecanoyl-CoA. (S)-3-Hydroxydodecanoyl-CoA + NAD+ <=> 3-Oxododecanoyl-CoA + NADH + H+ (R04741, EC 1.1.1.211, 1.1.1.35). Catalysed by 3-hydroxyacyl-CoA dehydrogenase: HADH; enoyl-CoA hydratase / 3-hydroxyacyl-CoA dehydrogenase / 3,2-trans-enoyl-CoA isomerase: EHHADH; enoyl-CoA hydratase / long-chain 3-hydroxyacyl-CoA dehydrogenase: HADHA.
12) 3-Oxododecanoyl-CoA <=> Decanoyl-CoA + Acetyl-CoA. Decanoyl-CoA + Acetyl-CoA <=> CoA + 3-Oxododecanoyl-CoA (R04742, EC 2.3.1.16). Catalysed by acetyl-CoA acyltransferase 2: ACAA2; acetyl-CoA acyltransferase: HADHB; acetyl-CoA acyltransferase 1: ACAA1.
13) Decanoyl-CoA => trans-Dec-2-enoyl-CoA. Decanoyl-CoA + FAD <=> trans-Dec-2-enoyl-CoA + FADH2 (R04754, EC 1.3.3.6, 1.3.8.7, 1.3.8.8). Catalysed by acyl-CoA oxidase: ACOX1, ACOX3; acyl-CoA dehydrogenase: ACADM, 103618642; long-chain-acyl-CoA dehydrogenase: ACADL.
14) trans-Dec-2-enoyl-CoA <=> (S)-Hydroxydecanoyl-CoA. (S)-Hydroxydecanoyl-CoA <=> trans-Dec-2-enoyl-CoA + H2O (R04744, EC 4.2.1.17). Catalysed by enoyl-CoA hydratase: ECHS1; enoyl-CoA hydratase / 3-hydroxyacyl-CoA dehydrogenase / 3,2-trans-enoyl-CoA isomerase: EHHADH; enoyl-CoA hydratase / long-chain 3-hydroxyacyl-CoA dehydrogenase: HADHA.
15) (S)-Hydroxydecanoyl-CoA <=> 3-Oxodecanoyl-CoA. (S)-Hydroxydecanoyl-CoA + NAD+ <=> 3-Oxodecanoyl-CoA + NADH + H+ (R04743, EC 1.1.1.211, 1.1.1.35). Catalysed by 3-hydroxyacyl-CoA dehydrogenase: HADH; enoyl-CoA hydratase / 3-hydroxyacyl-CoA dehydrogenase / 3,2-trans-enoyl-CoA isomerase: EHHADH; enoyl-CoA hydratase / long-chain 3-hydroxyacyl-CoA dehydrogenase: HADHA.
16) 3-Oxodecanoyl-CoA <=> Octanoyl-CoA + Acetyl-CoA. Octanoyl-CoA + Acetyl-CoA <=> CoA + 3-Oxodecanoyl-CoA (R03778, EC 2.3.1.16). Catalysed by acetyl-CoA acyltransferase 2: ACAA2; acetyl-CoA acyltransferase: HADHB; acetyl-CoA acyltransferase 1: ACAA1.
17) Octanoyl-CoA => trans-Oct-2-enoyl-CoA. Octanoyl-CoA + FAD <=> trans-Oct-2-enoyl-CoA + FADH2 (R03777, EC 1.3.3.6, 1.3.8.7, 1.3.8.8). Catalysed by acyl-CoA oxidase: ACOX1, ACOX3; acyl-CoA dehydrogenase: ACADM, 103618642; long-chain-acyl-CoA dehydrogenase: ACADL.
18) trans-Oct-2-enoyl-CoA <=> (S)-3-Hydroxyoctanoyl-CoA. (S)-3-Hydroxyoctanoyl-CoA <=> trans-Oct-2-enoyl-CoA + H2O (R04746, EC 4.2.1.17). Catalysed by enoyl-CoA hydratase: ECHS1; enoyl-CoA hydratase / 3-hydroxyacyl-CoA dehydrogenase / 3,2-trans-enoyl-CoA isomerase: EHHADH; enoyl-CoA hydratase / long-chain 3-hydroxyacyl-CoA dehydrogenase: HADHA.
19) (S)-3-Hydroxyoctanoyl-CoA <=> 3-Oxooctanoyl-CoA. (S)-3-Hydroxyoctanoyl-CoA + NAD+ <=> 3-Oxooctanoyl-CoA + NADH + H+ (R04745, EC 1.1.1.211, 1.1.1.35). Catalysed by 3-hydroxyacyl-CoA dehydrogenase: HADH; enoyl-CoA hydratase / 3-hydroxyacyl-CoA dehydrogenase / 3,2-trans-enoyl-CoA isomerase: EHHADH; enoyl-CoA hydratase / long-chain 3-hydroxyacyl-CoA dehydrogenase: HADHA.
20) 3-Oxooctanoyl-CoA <=> Hexanoyl-CoA + Acetyl-CoA. Hexanoyl-CoA + Acetyl-CoA <=> CoA + 3-Oxooctanoyl-CoA (R04747, EC 2.3.1.16). Catalysed by acetyl-CoA acyltransferase 2: ACAA2; acetyl-CoA acyltransferase: HADHB; acetyl-CoA acyltransferase 1: ACAA1.
21) Hexanoyl-CoA => trans-Hex-2-enoyl-CoA. Hexanoyl-CoA + FAD <=> trans-Hex-2-enoyl-CoA + FADH2 (R04751, EC 1.3.3.6, 1.3.8.1, 1.3.8.5, 1.3.8.7, 1.3.8.8). Catalysed by acyl-CoA oxidase: ACOX1, ACOX3; butyryl-CoA dehydrogenase: ACADS (103614217); acyl-CoA dehydrogenase: ACADM, 103618642; long-chain-acyl-CoA dehydrogenase: ACADL; short-chain 2-methylacyl-CoA dehydrogenase: ACADSB (103621486).
22) trans-Hex-2-enoyl-CoA <=> (S)-Hydroxyhexanoyl-CoA. (S)-Hydroxyhexanoyl-CoA <=> trans-Hex-2-enoyl-CoA + H2O (R04749, EC 4.2.1.17). Catalysed by enoyl-CoA hydratase: ECHS1; enoyl-CoA hydratase / 3-hydroxyacyl-CoA dehydrogenase / 3,2-trans-enoyl-CoA isomerase: EHHADH; enoyl-CoA hydratase / long-chain 3-hydroxyacyl-CoA dehydrogenase: HADHA.
23) (S)-Hydroxyhexanoyl-CoA <=> 3-Oxohexanoyl-CoA. (S)-Hydroxyhexanoyl-CoA + NAD+ <=> 3-Oxohexanoyl-CoA + NADH + H+ (R04748, EC 1.1.1.211, 1.1.1.35). Catalysed by 3-hydroxyacyl-CoA dehydrogenase: HADH; enoyl-CoA hydratase / 3-hydroxyacyl-CoA dehydrogenase / 3,2-trans-enoyl-CoA isomerase: EHHADH; enoyl-CoA hydratase / long-chain 3-hydroxyacyl-CoA dehydrogenase: HADHA.
24) 3-Oxohexanoyl-CoA <=> Butanoyl-CoA + Acetyl-CoA. Acetyl-CoA + Butanoyl-CoA <=> CoA + 3-Oxohexanoyl-CoA (R01177, EC 2.3.1.16, 2.3.1.9). Catalysed by acetyl-CoA C-acetyltransferase: ACAT1 (103612482), ACAT2 (103619442); acetyl-CoA acyltransferase 2: ACAA2; acetyl-CoA acyltransferase: HADHB; acetyl-CoA acyltransferase 1: ACAA1.
25) Butanoyl-CoA => Crotonoyl-CoA. Butanoyl-CoA + FAD <=> FADH2 + Crotonoyl-CoA (R01175, EC 1.3.3.6, 1.3.8.1, 1.3.8.7). Catalysed by acyl-CoA oxidase: ACOX1, ACOX3; butyryl-CoA dehydrogenase: ACADS; acyl-CoA dehydrogenase: ACADM, 103618642; short-chain 2-methylacyl-CoA dehydrogenase: ACADSB.
26) Crotonoyl-CoA <=> (S)-3-Hydroxybutanoyl-CoA. (S)-3-Hydroxybutanoyl-CoA <=> Crotonoyl-CoA + H2O (R03026, EC 4.2.1.17). Catalysed by enoyl-CoA hydratase: ECHS1; enoyl-CoA hydratase / 3-hydroxyacyl-CoA dehydrogenase / 3,2-trans-enoyl-CoA isomerase: EHHADH; enoyl-CoA hydratase / long-chain 3-hydroxyacyl-CoA dehydrogenase: HADHA.
27) (S)-3-Hydroxybutanoyl-CoA <=> Acetoacetyl-CoA. (S)-3-Hydroxybutanoyl-CoA + NAD+ <=> Acetoacetyl-CoA + NADH + H+ (R01975, EC 1.1.1.35). Catalysed by 3-hydroxyacyl-CoA dehydrogenase: HADH; enoyl-CoA hydratase / 3-hydroxyacyl-CoA dehydrogenase / 3,2-trans-enoyl-CoA isomerase: EHHADH.
28) Acetoacetyl-CoA <=> Acetyl-CoA. 2 Acetyl-CoA <=> CoA + Acetoacetyl-CoA (R00238, EC 2.3.1.16, 2.3.1.9). Catalysed by acetyl-CoA C-acetyltransferase: ACAT1, ACAT2; acetyl-CoA acyltransferase 2: ACAA2; acetyl-CoA acyltransferase: HADHB; acetyl-CoA acyltransferase 1: ACAA1.

## Further reactions
  Hexadecanoic acid <=> Palmitoyl-CoA. ATP + Hexadecanoic acid + CoA <=> AMP + Palmitoyl-CoA + Diphosphate (R01280, EC 6.2.1.3). Catalysed by long-chain-fatty-acid---CoA ligase: ACSL3 (103611994), ACSL5 (103616273), ACSL4 (103621655), ACSL1 (103622491), ACSL6 (103624213); long-chain-fatty-acid---CoA ligase: ACSBG2 (103622104), ACSBG1 (103622968).
  L-Palmitoylcarnitine => Palmitoyl-CoA. Palmitoyl-CoA + L-Carnitine <=> CoA + L-Palmitoylcarnitine (R01923, EC 2.3.1.21). Catalysed by carnitine O-palmitoyltransferase 1, liver isoform: CPT1A (103620705); carnitine O-palmitoyltransferase 2: CPT2 (103615087).
  cis,cis-3,6-Dodecadienoyl-CoA <=> trans,cis-Lauro-2,6-dienoyl-CoA (R04756, EC 5.3.3.8). Catalysed by enoyl-CoA hydratase / 3-hydroxyacyl-CoA dehydrogenase / 3,2-trans-enoyl-CoA isomerase: EHHADH; Delta3-Delta2-enoyl-CoA isomerase: ECI1 (103620483); Delta3-Delta2-enoyl-CoA isomerase: ECI2 (103624239).
  Primary alcohol <=> Aldehyde. Primary alcohol + NAD+ <=> Aldehyde + NADH + H+ (R00623, EC 1.1.1.1). Catalysed by S-(hydroxymethyl)glutathione dehydrogenase / alcohol dehydrogenase: 103618309; alcohol dehydrogenase 1/7: 103617310, 103618308.
  Aldehyde <=> Fatty acid. Aldehyde + NAD+ + H2O <=> Fatty acid + NADH + H+ (R00631, EC 1.2.1.3). Catalysed by aldehyde dehydrogenase (NAD+): 103613337, 103613414, ALDH2 (103615936); aldehyde dehydrogenase family 9 member A1: ALDH9A1 (103612514); aldehyde dehydrogenase family 7 member A1: ALDH7A1 (103611637).
  Fatty acid => omega-Hydroxy fatty acid. Fatty acid + Oxygen + [Reduced NADPH---hemoprotein reductase] <=> omega-Hydroxy fatty acid + [Oxidized NADPH---hemoprotein reductase] + H2O (R01348, EC 1.14.14.80). Catalysed by long-chain fatty acid omega-monooxygenase: 103617328.

## Compounds on the reference map, across all species
CoA; Acetyl-CoA; Aldehyde; Butanoyl-CoA; Palmitoyl-CoA; Fatty acid; Primary alcohol; Acyl-carrier protein; Hexadecanoic acid; Acetoacetyl-CoA; Reduced rubredoxin; Oxidized rubredoxin; Glutarate; Hexadecanal; Glutaryl-CoA; Long-chain fatty acid; 1-Hexadecanol; Crotonoyl-CoA; (S)-3-Hydroxybutanoyl-CoA; Alkane; Lauroyl-CoA; Octanoyl-CoA; Tetradecanoyl-CoA; L-Palmitoylcarnitine; 2-trans-Dodecenoyl-CoA; omega-Hydroxy fatty acid; (R)-3-Hydroxybutanoyl-CoA; alpha-Hydroxy fatty acid; (S)-3-Hydroxyhexadecanoyl-CoA; 3-Oxopalmitoyl-CoA; (S)-3-Hydroxytetradecanoyl-CoA; 3-Oxotetradecanoyl-CoA; (S)-3-Hydroxydodecanoyl-CoA; 3-Oxododecanoyl-CoA; (S)-Hydroxydecanoyl-CoA; 3-Oxodecanoyl-CoA; (S)-3-Hydroxyoctanoyl-CoA; 3-Oxooctanoyl-CoA; (S)-Hydroxyhexanoyl-CoA; 3-Oxohexanoyl-CoA; Hexanoyl-CoA; trans-Hex-2-enoyl-CoA; trans-Hexadec-2-enoyl-CoA; trans-Tetradec-2-enoyl-CoA; Decanoyl-CoA; trans-Dec-2-enoyl-CoA; trans-Oct-2-enoyl-CoA; trans,cis-Lauro-2,6-dienoyl-CoA; cis,cis-3,6-Dodecadienoyl-CoA; Long-chain acyl-[acyl-carrier protein]

## Modules complete in this genome
  beta-Oxidation, acyl-CoA synthesis (M00086)
  beta-Oxidation (M00087)

## Related pathways
  Citrate cycle (TCA cycle); Fatty acid biosynthesis; Fatty acid elongation; Glycerolipid metabolism; Glyoxylate and dicarboxylate metabolism; Butanoate metabolism
